oxalate degradation VI

Organism: Olea europaea var. sylvestris
Source: Oeuropaea_sylvestrisCyc enzyme list, placed on PMN pathways by enzyme name (computationally predicted pathway/genome database)

Identifier: PWY-7985
Pathway class: Oxalate Degradation
Evidence in the reference record: computational

Summary (from the reference record of this pathway):
Oxalate is the most oxidized two-carbon compound. It is made in high concentrations by some plants and fungi and can reach high micromolar concentrations in soil. Oxalate is toxic to mammals but is metabolized by many bacteria and plants by various pathways. In high concentrations, it causes death in humans and animals because of its corrosive effects, while smaller amounts can cause various pathological disorders, including hyperoxaluria, calcium oxalate stones, pyridoxine deficiency, and even renal failure. In oxalate-accumulating plants, calcium oxalate crystal accumulation occurs in specialized idioblast cells. The crystals are thought to deter herbivore feeding [PMID 16514014] and may also serve a role in regulating free calcium levels [PMID 15862089]. EC 6.2.1.8, oxalate—CoA ligase, the key enzyme in this pathway, was originally reported from extracts of seeds from peas [PMID 13705596, 16655888] and eventually also from lupin, pumpkin and wheat germ [PMID 4288975]. The AAE3 gene that encodes the enzyme in Arabidopsis thaliana was discovered many years later. Assays with several carboxylic and fatty acids yielded very low activity, indicating that the enzyme is highly specific for oxalate. Two mutant strains were shown to have three-fold higher levels of oxalate compared with the wild type and to have reduced and delayed germination, indicating that the enzyme is required in Arabidopsis for oxalate degradation [PMID 22447686]. Studies of the orthologous enzyme from yeast suggested that the enzyme catalyzes the first step in an oxalate degradation pathway. Since no other oxalate degrading enzymes such as EC 4.1.1.2, oxalate decarboxylase, or EC 1.2.3.4, oxalate oxidase, have been found in yeast, the AAE3-dependent pathway of oxalate degradation may be the sole pathway of degrading oxalate to CO2 in yeast [PMID 24291261].

Reactions in order:
1. coenzyme A + oxalate + ATP => oxalyl-CoA + diphosphate + AMP (EC 6.2.1.8; OXALATE--COA-LIGASE-RXN)
   enzyme: oxalate--CoA ligase, encoded by Oeu056262.2, Oeu022593.1, Oeu002962.1, Oeu002961.1
2. H+ + oxalyl-CoA => CO2 + formyl-CoA (EC 4.1.1.8; OXALYL-COA-DECARBOXYLASE-RXN)
   enzyme: oxalyl-CoA decarboxylase, encoded by Oeu061823.1
3. H2O + formyl-CoA => H+ + formate + coenzyme A (EC 3.1.2.10; FORMYL-COA-HYDROLASE-RXN)
   no enzyme is linked to this step in the database
4. formate + NAD+ => CO2 + NADH (EC 1.17.1.9; 1.2.1.2-RXN)
   enzyme: formate dehydrogenase, encoded by Oeu062918.1

Genes (6): Oeu056262.2, Oeu022593.1, Oeu002962.1, Oeu002961.1, Oeu061823.1, Oeu062918.1
